Mureine biosynthesis in Salaquimonas pukyongi RR3-28

Genome GCF_001953055.1 (Alphaproteobacteria); 11 of 11 orthologous groups present.

- MurA, UDP-N-acetylglucosamine enolpyruvyl transferase (COG0766; EC 2.5.1.7): BVL55_RS02310 (WP_075995550.1, 429 aa)
  phosphoenolpyruvate + UDP-N-acetyl-alpha-D-glucosamine = UDP-N-acetyl-3-O-(1-carboxyvinyl)-alpha-D-glucosamine + phosphate
- MurB, UDP-N-acetylmuramate dehydrogenase (COG0812; 1.3.1.98): BVL55_RS10405 (WP_075996841.1, 318 aa)
  UDP-N-acetyl-alpha-D-muramate + NADP(+) = UDP-N-acetyl-3-O-(1-carboxyvinyl)-alpha-D-glucosamine + NADPH + H(+)
- MurC, UDP-N-acetylmuramate-alanine ligase (COG0773; EC 6.3.2.8): BVL55_RS10410 (WP_075996842.1, 469 aa)
  UDP-N-acetyl-alpha-D-muramate + L-alanine + ATP = UDP-N-acetyl-alpha-D-muramoyl-L-alanine + ADP + phosphate + H(+)
- MurD, UDP-N-acetylmuramoylalanine-D-glutamate ligase (COG0771; EC 6.3.2.9): BVL55_RS10425 (WP_075996845.1, 467 aa)
  UDP-N-acetyl-alpha-D-muramoyl-L-alanine + D-glutamate + ATP = UDP-N-acetyl-alpha-D-muramoyl-L-alanyl-D-glutamate + ADP + phosphate + H(+)
- MurE, UDP-N-acetylmuramyl tripeptide synthase (COG0769; EC 6.3.2.13): BVL55_RS10440 (WP_075996848.1, 493 aa)
  UDP-N-acetyl-alpha-D-muramoyl-L-alanyl-D-glutamate + meso-2,6-diaminopimelate + ATP = UDP-N-acetyl-alpha-D-muramoyl-L-alanyl-gamma-D-glutamyl-meso-2,6-diaminopimelate + ADP + phosphate + H(+)
- MurF, UDP-N-acetylmuramyl pentapeptide synthase (COG0770; EC 6.3.2.10): BVL55_RS10435 (WP_075996847.1, 481 aa)
  UDP-N-acetyl-alpha-D-muramoyl-L-alanyl-gamma-D-glutamyl-L-lysine + D-alanyl-D-alanine + ATP = UDP-N-acetyl-alpha-D-muramoyl-L-alanyl-gamma-D-glutamyl-L-lysyl-D-alanyl-D-alanine + ADP + phosphate + H(+)
- Rfe, UDP-N-acetylmuramyl pentapeptide phosphotransferase/UDP-N-acetylglucosamine-1-phosphate transferase (COG0472; EC 2.7.8.13): BVL55_RS02670 (WP_075995614.1, 328 aa), BVL55_RS10430 (WP_075996846.1, 361 aa)
  UDP-N-acetyl-alpha-D-muramoyl-L-alanyl-gamma-D-glutamyl-L-lysyl-D-alanyl-D-alanine + di-trans,octa-cis-undecaprenyl phosphate = Mur2Ac(oyl-L-Ala-gamma-D-Glu-L-Lys-D-Ala-D-Ala)-di-trans,octa-cis-undecaprenyl diphosphate + UMP
- MurG, UDP-N-acetylglucosamine:LPS N-acetylglucosamine transferase (COG0707; EC 2.4.1.227): BVL55_RS10415 (WP_075996843.1, 369 aa)
  Mur2Ac(oyl-L-Ala-gamma-D-Glu-L-Lys-D-Ala-D-Ala)-di-trans,octa-cis-undecaprenyl diphosphate + UDP-N-acetyl-alpha-D-glucosamine = beta-D-GlcNAc-(1->4)-Mur2Ac(oyl-L-Ala-gamma-D-Glu-L-Lys-D-Ala-D-Ala)-di-trans,octa-cis-undecaprenyl diphosphate + UDP + H(+)
- MurI, Glutamate racemase (COG0796; EC 5.1.1.3): BVL55_RS09345 (WP_075996666.1, 266 aa)
  L-glutamate = D-glutamate
- DdlA, D-alanine-D-alanine ligase (COG1181; EC 6.3.2.4): BVL55_RS04990 (WP_075997908.1, 357 aa), BVL55_RS10400 (WP_075998071.1, 308 aa)
  2 D-alanine + ATP = D-alanyl-D-alanine + ADP + phosphate + H(+)
- Alr, Alanine racemase (COG0787; EC 5.1.1.1): BVL55_RS04995 (WP_083649369.1, 379 aa)
  L-alanine = D-alanine
